A KEGG organism pathway
Organism: Actinomyces marmotae (Prokaryotes > Bacteria > Actinomycetota > Actinomyces)
Genes are placed on KEGG's reference pathway by orthology. The organism may not use every step.

Reaction sequence 1 (genes listed for only part of it):
1) Ascorbate => L-Ascorbate 6-phosphate. Reaction R07671. No gene is listed for this step.
2) L-Ascorbate 6-phosphate => 3-Dehydro-L-gulonate 6-phosphate. Reaction R07677. No gene is listed for this step.
3) 3-Dehydro-L-gulonate 6-phosphate => L-Xylulose 5-phosphate. 3-Dehydro-L-gulonate 6-phosphate + H+ <=> L-Xylulose 5-phosphate + CO2 (R07125, EC 4.1.1.85). Catalysed by 3-dehydro-L-gulonate-6-phosphate decarboxylase: HPC72_08115.
4) L-Xylulose 5-phosphate => L-Ribulose 5-phosphate. L-Ribulose 5-phosphate <=> L-Xylulose 5-phosphate (R03244, EC 5.1.3.22). Catalysed by L-ribulose-5-phosphate 3-epimerase: HPC72_08110.
5) L-Ribulose 5-phosphate <=> D-Xylulose 5-phosphate (R05850, EC 5.1.3.4). Catalysed by L-ribulose-5-phosphate 4-epimerase: HPC72_08095.

Further reactions:
* UDP-glucose => UDP-glucuronate. UDP-glucose + H2O + 2 NAD+ <=> UDP-glucuronate + 2 NADH + 2 H+ (R00286, EC 1.1.1.22). Catalysed by UDPglucose 6-dehydrogenase: HPC72_07285.

Compounds on the reference map, across all species:
Pyruvate; 2-Oxoglutarate; UDP-glucose; Ascorbate; GDP-mannose; myo-Inositol; UDP-glucuronate; D-Glucuronate; D-Arabinose; D-Xylulose 5-phosphate; L-Arabinose; D-Galacturonate; 2,5-Dioxopentanoate; L-Arabinonate; D-Tagaturonate; UDP-D-galacturonate; 3-Dehydro-L-gulonate; D-Arabinono-1,4-lactone; 5-Dehydro-4-deoxy-D-glucarate; 2-Dehydro-3-deoxy-L-arabinonate; L-Gulonate; D-Glucarate; D-Arabinonate; D-Galactarate; L-Gulono-1,4-lactone; Monodehydroascorbate; L-Ribulose 5-phosphate; L-Arabinono-1,4-lactone; L-Galactono-1,4-lactone; 2-Hydroxy-3-oxopropanoate; Threonate; L-Galactose; GDP-L-galactose; D-Glucuronolactone; beta-D-Glucuronoside; 3-Dehydro-L-threonate; L-xylo-Hexulonolactone; L-Xylulose 5-phosphate; 2-Dehydro-3-deoxy-D-xylonate; 2-Dehydro-3-deoxy-D-glucarate; 1-Phospho-alpha-D-galacturonate; (4R,5S)-4,5,6-Trihydroxy-2,3-dioxohexanoate; D-Glucuronate 1-phosphate; L-Xylonate; L-Lyxonate; Dehydroascorbate; Dehydro-D-arabinono-1,4-lactone; 3-Dehydro-L-gulonate 6-phosphate; L-Gulose; L-Gulose 1-phosphate; GDP-L-gulose; beta-L-Galactose 1-phosphate; L-Galactonate; L-Ascorbate 6-phosphate; D-Galactaro-1,5-lactone; D-Galactaro-1,4-lactone; L-Galactono-1,5-lactone

The pathway described above: Ascorbate and aldarate metabolism - Actinomyces marmotae
KEGG pathway amam00053
Class: Metabolism > Carbohydrate metabolism

Related pathways:
* Citrate cycle (TCA cycle); Pentose and glucuronate interconversions; Fructose and mannose metabolism; Amino sugar and nucleotide sugar metabolism; Glyoxylate and dicarboxylate metabolism
